Organism: Petunia axillaris
Source: MapMan bin assignment (PLAZA 5.0)

Genes assigned to this bin (4):
Peaxi162Scf00033g01724, Peaxi162Scf00314g00425, Peaxi162Scf00431g00312, Peaxi162Scf01067g00112

MapMan bin: Lipid metabolism > fatty acid biosynthesis > plastidial fatty acid synthase (ptFAS) system > acyl carrier protein (ptACP)
Identifier: 5.1.4.1
Parent bin: Lipid metabolism > fatty acid biosynthesis > plastidial fatty acid synthase (ptFAS) system
